L-histidine biosynthesis in Cronobacter turicensis z3032

Class: Amino-acid biosynthesis. Proteins placed by automatic annotation (unreviewed entries).

Sub-pathway: L-histidine from 5-phospho-alpha-D-ribose 1-diphosphate
Step 1 of 9: ATP phosphoribosyltransferase (EC 2.4.2.17). Genes: hisG (Ctu_27160, C9XVU1)
  1-(5-phospho-beta-D-ribosyl)-ATP + diphosphate = 5-phospho-alpha-D-ribose 1-diphosphate + ATP [RHEA:18473]
Step 3 of 9: phosphoribosyl-AMP cyclohydrolase (EC 3.5.4.19); phosphoribosyl-ATP diphosphatase (EC 3.6.1.31). Genes: hisI (Ctu_27230, C9XVU8)
  1-(5-phospho-beta-D-ribosyl)-5'-AMP + H2O = 1-(5-phospho-beta-D-ribosyl)-5-[(5-phospho-beta-D-ribosylamino)methylideneamino]imidazole-4-carboxamide [RHEA:20049]
  1-(5-phospho-beta-D-ribosyl)-ATP + H2O = 1-(5-phospho-beta-D-ribosyl)-5'-AMP + diphosphate + H(+) [RHEA:22828]
Step 4 of 9: 1-(5-phosphoribosyl)-5-[(5-phosphoribosylamino)methylideneamino]imidazole-4-carboxamide isomerase (EC 5.3.1.16). Genes: hisA (Ctu_27210, C9XVU6)
  1-(5-phospho-beta-D-ribosyl)-5-[(5-phospho-beta-D-ribosylamino)methylideneamino]imidazole-4-carboxamide = 5-[(5-phospho-1-deoxy-D-ribulos-1-ylimino)methylamino]-1-(5-phospho-beta-D-ribosyl)imidazole-4-carboxamide [RHEA:15469]
Step 5 of 9: imidazole glycerol-phosphate synthase (EC 4.3.2.10). Genes: hisF (Ctu_27220, C9XVU7)
  5-[(5-phospho-1-deoxy-D-ribulos-1-ylimino)methylamino]-1-(5-phospho-beta-D-ribosyl)imidazole-4-carboxamide + L-glutamine = D-erythro-1-(imidazol-4-yl)glycerol 3-phosphate + 5-amino-1-(5-phospho-beta-D-ribosyl)imidazole-4-carboxamide + L-glutamate + H(+) [RHEA:24793]
Step 5 of 9: imidazole glycerol-phosphate synthase (EC 4.3.2.10); glutaminase (EC 3.5.1.2). Genes: hisH (Ctu_27200, C9XVU5)
  5-[(5-phospho-1-deoxy-D-ribulos-1-ylimino)methylamino]-1-(5-phospho-beta-D-ribosyl)imidazole-4-carboxamide + L-glutamine = D-erythro-1-(imidazol-4-yl)glycerol 3-phosphate + 5-amino-1-(5-phospho-beta-D-ribosyl)imidazole-4-carboxamide + L-glutamate + H(+) [RHEA:24793]
  L-glutamine + H2O = L-glutamate + NH4(+) [RHEA:15889]
Step 6 of 9: imidazoleglycerol-phosphate dehydratase (EC 4.2.1.19); histidinol-phosphatase (EC 3.1.3.15). Genes: hisB (Ctu_27190, C9XVU4)
  D-erythro-1-(imidazol-4-yl)glycerol 3-phosphate = 3-(imidazol-4-yl)-2-oxopropyl phosphate + H2O [RHEA:11040]
  L-histidinol phosphate + H2O = L-histidinol + phosphate [RHEA:14465]
Step 7 of 9: histidinol-phosphate transaminase (EC 2.6.1.9). Genes: hisC (Ctu_27180, C9XVU3)
  L-histidinol phosphate + 2-oxoglutarate = 3-(imidazol-4-yl)-2-oxopropyl phosphate + L-glutamate [RHEA:23744]
Step 9 of 9: histidinol dehydrogenase (EC 1.1.1.23). Genes: hisD (Ctu_27170, C9XVU2)
  L-histidinol + 2 NAD(+) + H2O = L-histidine + 2 NADH + 3 H(+) [RHEA:20641]
